L-methionine biosynthesis via de novo pathway in Saccharopolyspora aridisoli

Class: Amino-acid biosynthesis. Proteins placed by automatic annotation (unreviewed entries).

Sub-pathway: L-homoserine from L-aspartate
Step 1 of 3: aspartate kinase (EC 2.7.2.4). Genes: E1161_14535 (A0A4R4UPE3)
  L-aspartate + ATP = 4-phospho-L-aspartate + ADP [RHEA:23776]
Step 2 of 3: aspartate-semialdehyde dehydrogenase (EC 1.2.1.11). Genes: asd (E1161_14540, A0A4R4UJL7)
  L-aspartate 4-semialdehyde + phosphate + NADP(+) = 4-phospho-L-aspartate + NADPH + H(+) [RHEA:24284]
Step 3 of 3: homoserine dehydrogenase (EC 1.1.1.3). Genes: E1161_02010 (A0A4R4V4E6)
  L-homoserine + NAD(+) = L-aspartate 4-semialdehyde + NADH + H(+) [RHEA:15757]
  L-homoserine + NADP(+) = L-aspartate 4-semialdehyde + NADPH + H(+) [RHEA:15761]
Step 3 of 3: homoserine dehydrogenase (EC 1.1.1.3). Genes: E1161_11320 (A0A4R4V1S4)
  L-homoserine + NADP(+) = L-aspartate 4-semialdehyde + NADPH + H(+) [RHEA:15761]

Sub-pathway: L-methionine from L-homocysteine (MetE route)
Step 1 of 1: 5-methyltetrahydropteroyltriglutamate--homocysteine S-methyltransferase (EC 2.1.1.14). Genes: metE (E1161_21100, A0A4V2Y6U1)
  5-methyltetrahydropteroyltri-L-glutamate + L-homocysteine = tetrahydropteroyltri-L-glutamate + L-methionine [RHEA:21196]

Sub-pathway: L-methionine from L-homocysteine (MetH route)
Step 1 of 1: methionine synthase (EC 2.1.1.13). Genes: metH (E1161_15980, A0A4R4UQX2)
  (6S)-5-methyl-5,6,7,8-tetrahydrofolate + L-homocysteine = (6S)-5,6,7,8-tetrahydrofolate + L-methionine [RHEA:11172]
